Fatty acid degradation - Flagellimonas marinaquae
KEGG pathway maqi00071
Organism: Flagellimonas marinaquae (Prokaryotes > Bacteria > Bacteroidota > Flagellimonas)
Projected from a reference pathway through KEGG orthologs, so not all of it need apply to this organism.
Class: Metabolism > Lipid metabolism

beta-Oxidation (module M00087, partly present)
(1) Palmitoyl-CoA => trans-Hexadec-2-enoyl-CoA. Palmitoyl-CoA + FAD <=> trans-Hexadec-2-enoyl-CoA + FADH2 (R01279, EC 1.3.3.6). Catalysed by acyl-CoA oxidase: LDL77_11860.
(2) trans-Hexadec-2-enoyl-CoA <=> (S)-3-Hydroxyhexadecanoyl-CoA. Reaction R04738. No gene is listed for this step.
(3) (S)-3-Hydroxyhexadecanoyl-CoA <=> 3-Oxopalmitoyl-CoA. (S)-3-Hydroxyhexadecanoyl-CoA + NAD+ <=> 3-Oxopalmitoyl-CoA + NADH + H+ (R04737, EC 1.1.1.35). Catalysed by 3-hydroxyacyl-CoA dehydrogenase: LDL77_00610.
(4) 3-Oxopalmitoyl-CoA <=> Tetradecanoyl-CoA + Acetyl-CoA. Tetradecanoyl-CoA + Acetyl-CoA <=> CoA + 3-Oxopalmitoyl-CoA (R03991, EC 2.3.1.16). Catalysed by acetyl-CoA acyltransferase: LDL77_00615.
(5) Tetradecanoyl-CoA => trans-Tetradec-2-enoyl-CoA. Tetradecanoyl-CoA + FAD <=> trans-Tetradec-2-enoyl-CoA + FADH2 (R03990, EC 1.3.3.6). Catalysed by acyl-CoA oxidase: LDL77_11860.
(6) trans-Tetradec-2-enoyl-CoA <=> (S)-3-Hydroxytetradecanoyl-CoA. Reaction R04740. No gene is listed for this step.
(7) (S)-3-Hydroxytetradecanoyl-CoA <=> 3-Oxotetradecanoyl-CoA. (S)-3-Hydroxytetradecanoyl-CoA + NAD+ <=> 3-Oxotetradecanoyl-CoA + NADH (R04739, EC 1.1.1.35). Catalysed by 3-hydroxyacyl-CoA dehydrogenase: LDL77_00610.
(8) 3-Oxotetradecanoyl-CoA <=> Lauroyl-CoA + Acetyl-CoA. Lauroyl-CoA + Acetyl-CoA <=> CoA + 3-Oxotetradecanoyl-CoA (R03858, EC 2.3.1.16). Catalysed by acetyl-CoA acyltransferase: LDL77_00615.
(9) Lauroyl-CoA => 2-trans-Dodecenoyl-CoA. Lauroyl-CoA + FAD <=> 2-trans-Dodecenoyl-CoA + FADH2 (R03857, EC 1.3.3.6). Catalysed by acyl-CoA oxidase: LDL77_11860.
(10) 2-trans-Dodecenoyl-CoA <=> (S)-3-Hydroxydodecanoyl-CoA. Reaction R04170. No gene is listed for this step.
(11) (S)-3-Hydroxydodecanoyl-CoA <=> 3-Oxododecanoyl-CoA. (S)-3-Hydroxydodecanoyl-CoA + NAD+ <=> 3-Oxododecanoyl-CoA + NADH + H+ (R04741, EC 1.1.1.35). Catalysed by 3-hydroxyacyl-CoA dehydrogenase: LDL77_00610.
(12) 3-Oxododecanoyl-CoA <=> Decanoyl-CoA + Acetyl-CoA. Decanoyl-CoA + Acetyl-CoA <=> CoA + 3-Oxododecanoyl-CoA (R04742, EC 2.3.1.16). Catalysed by acetyl-CoA acyltransferase: LDL77_00615.
(13) Decanoyl-CoA => trans-Dec-2-enoyl-CoA. Decanoyl-CoA + FAD <=> trans-Dec-2-enoyl-CoA + FADH2 (R04754, EC 1.3.3.6). Catalysed by acyl-CoA oxidase: LDL77_11860.
(14) trans-Dec-2-enoyl-CoA <=> (S)-Hydroxydecanoyl-CoA. Reaction R04744. No gene is listed for this step.
(15) (S)-Hydroxydecanoyl-CoA <=> 3-Oxodecanoyl-CoA. (S)-Hydroxydecanoyl-CoA + NAD+ <=> 3-Oxodecanoyl-CoA + NADH + H+ (R04743, EC 1.1.1.35). Catalysed by 3-hydroxyacyl-CoA dehydrogenase: LDL77_00610.
(16) 3-Oxodecanoyl-CoA <=> Octanoyl-CoA + Acetyl-CoA. Octanoyl-CoA + Acetyl-CoA <=> CoA + 3-Oxodecanoyl-CoA (R03778, EC 2.3.1.16). Catalysed by acetyl-CoA acyltransferase: LDL77_00615.
(17) Octanoyl-CoA => trans-Oct-2-enoyl-CoA. Octanoyl-CoA + FAD <=> trans-Oct-2-enoyl-CoA + FADH2 (R03777, EC 1.3.3.6). Catalysed by acyl-CoA oxidase: LDL77_11860.
(18) trans-Oct-2-enoyl-CoA <=> (S)-3-Hydroxyoctanoyl-CoA. Reaction R04746. No gene is listed for this step.
(19) (S)-3-Hydroxyoctanoyl-CoA <=> 3-Oxooctanoyl-CoA. (S)-3-Hydroxyoctanoyl-CoA + NAD+ <=> 3-Oxooctanoyl-CoA + NADH + H+ (R04745, EC 1.1.1.35). Catalysed by 3-hydroxyacyl-CoA dehydrogenase: LDL77_00610.
(20) 3-Oxooctanoyl-CoA <=> Hexanoyl-CoA + Acetyl-CoA. Hexanoyl-CoA + Acetyl-CoA <=> CoA + 3-Oxooctanoyl-CoA (R04747, EC 2.3.1.16). Catalysed by acetyl-CoA acyltransferase: LDL77_00615.
(21) Hexanoyl-CoA => trans-Hex-2-enoyl-CoA. Hexanoyl-CoA + FAD <=> trans-Hex-2-enoyl-CoA + FADH2 (R04751, EC 1.3.3.6). Catalysed by acyl-CoA oxidase: LDL77_11860.
(22) trans-Hex-2-enoyl-CoA <=> (S)-Hydroxyhexanoyl-CoA. Reaction R04749. No gene is listed for this step.
(23) (S)-Hydroxyhexanoyl-CoA <=> 3-Oxohexanoyl-CoA. (S)-Hydroxyhexanoyl-CoA + NAD+ <=> 3-Oxohexanoyl-CoA + NADH + H+ (R04748, EC 1.1.1.35). Catalysed by 3-hydroxyacyl-CoA dehydrogenase: LDL77_00610.
(24) 3-Oxohexanoyl-CoA <=> Butanoyl-CoA + Acetyl-CoA. Acetyl-CoA + Butanoyl-CoA <=> CoA + 3-Oxohexanoyl-CoA (R01177, EC 2.3.1.16, 2.3.1.9). Catalysed by acetyl-CoA C-acetyltransferase: LDL77_15385; acetyl-CoA acyltransferase: LDL77_00615.
(25) Butanoyl-CoA => Crotonoyl-CoA. Butanoyl-CoA + FAD <=> FADH2 + Crotonoyl-CoA (R01175, EC 1.3.3.6). Catalysed by acyl-CoA oxidase: LDL77_11860.
(26) Crotonoyl-CoA <=> (S)-3-Hydroxybutanoyl-CoA. Reaction R03026. No gene is listed for this step.
(27) (S)-3-Hydroxybutanoyl-CoA <=> Acetoacetyl-CoA. (S)-3-Hydroxybutanoyl-CoA + NAD+ <=> Acetoacetyl-CoA + NADH + H+ (R01975, EC 1.1.1.35). Catalysed by 3-hydroxyacyl-CoA dehydrogenase: LDL77_00610.
(28) Acetoacetyl-CoA <=> Acetyl-CoA. 2 Acetyl-CoA <=> CoA + Acetoacetyl-CoA (R00238, EC 2.3.1.16, 2.3.1.9). Catalysed by acetyl-CoA C-acetyltransferase: LDL77_15385; acetyl-CoA acyltransferase: LDL77_00615.

Further reactions
Hexadecanoic acid <=> Palmitoyl-CoA. ATP + Hexadecanoic acid + CoA <=> AMP + Palmitoyl-CoA + Diphosphate (R01280, EC 6.2.1.3). Catalysed by long-chain-fatty-acid---CoA ligase: LDL77_00595.
Glutaryl-CoA => Crotonoyl-CoA. Glutaryl-CoA + FAD <=> FADH2 + Crotonoyl-CoA + CO2 (R02487, EC 1.3.8.6). Catalysed by glutaryl-CoA dehydrogenase: LDL77_11145.
Aldehyde <=> Fatty acid. Aldehyde + NAD+ + H2O <=> Fatty acid + NADH + H+ (R00631, EC 1.2.1.3). Catalysed by aldehyde dehydrogenase (NAD+): LDL77_18365.

Compounds on the reference map, across all species
CoA; Acetyl-CoA; Aldehyde; Butanoyl-CoA; Palmitoyl-CoA; Fatty acid; Primary alcohol; Acyl-carrier protein; Hexadecanoic acid; Acetoacetyl-CoA; Reduced rubredoxin; Oxidized rubredoxin; Glutarate; Hexadecanal; Glutaryl-CoA; Long-chain fatty acid; 1-Hexadecanol; Crotonoyl-CoA; (S)-3-Hydroxybutanoyl-CoA; Alkane; Lauroyl-CoA; Octanoyl-CoA; Tetradecanoyl-CoA; L-Palmitoylcarnitine; 2-trans-Dodecenoyl-CoA; omega-Hydroxy fatty acid; (R)-3-Hydroxybutanoyl-CoA; alpha-Hydroxy fatty acid; (S)-3-Hydroxyhexadecanoyl-CoA; 3-Oxopalmitoyl-CoA; (S)-3-Hydroxytetradecanoyl-CoA; 3-Oxotetradecanoyl-CoA; (S)-3-Hydroxydodecanoyl-CoA; 3-Oxododecanoyl-CoA; (S)-Hydroxydecanoyl-CoA; 3-Oxodecanoyl-CoA; (S)-3-Hydroxyoctanoyl-CoA; 3-Oxooctanoyl-CoA; (S)-Hydroxyhexanoyl-CoA; 3-Oxohexanoyl-CoA; Hexanoyl-CoA; trans-Hex-2-enoyl-CoA; trans-Hexadec-2-enoyl-CoA; trans-Tetradec-2-enoyl-CoA; Decanoyl-CoA; trans-Dec-2-enoyl-CoA; trans-Oct-2-enoyl-CoA; trans,cis-Lauro-2,6-dienoyl-CoA; cis,cis-3,6-Dodecadienoyl-CoA; Long-chain acyl-[acyl-carrier protein]

Modules complete in this genome
beta-Oxidation, acyl-CoA synthesis (M00086)

Related pathways
Citrate cycle (TCA cycle); Fatty acid biosynthesis; Glycerolipid metabolism; Glyoxylate and dicarboxylate metabolism; Butanoate metabolism
